Regulon: LOC105058006 targets
Species: Elaeis guineensis
Database: PlantRegMap
Product: probable WRKY transcription factor 3
Method: promoter scan with the factor's binding motif, no further support

Genes with the motif in their promoter (246):
LOC105031981, LOC105032114, LOC105032332, LOC105032337, LOC105032375, LOC105032483, LOC105032488, LOC105032633, LOC105033232, LOC105033829, LOC105033855, LOC105033965, LOC105034051, LOC105034057, LOC105034169, LOC105034198, LOC105034339, LOC105034525, LOC105034602, LOC105034737, LOC105034800, LOC105035003, LOC105035293, LOC105035377, LOC105035480,
LOC105035498, LOC105035506, LOC105035520, LOC105035527, LOC105035832, LOC105036160, LOC105036338, LOC105036363, LOC105036451, LOC105036561, LOC105036621, LOC105036645, LOC105036888, LOC105036923, LOC105037007, LOC105037067, LOC105037095, LOC105037190, LOC105037216, LOC105037363, LOC105037468, LOC105037496, LOC105037638, LOC105037703, LOC105037800,
LOC105037922, LOC105038181, LOC105038328, LOC105038825, LOC105039013, LOC105039277, LOC105039307, LOC105039732, LOC105039768, LOC105040076, LOC105040093, LOC105040148, LOC105040582, LOC105040592, LOC105040650, LOC105040664, LOC105040768, LOC105040814, LOC105040820, LOC105040993, LOC105041072, LOC105041165, LOC105041302, LOC105041320, LOC105041537,
LOC105041576, LOC105041582, LOC105041606, LOC105041681, LOC105041817, LOC105041992, LOC105042180, LOC105042184, LOC105042211, LOC105042609, LOC105042686, LOC105042783, LOC105042861, LOC105042897, LOC105043088, LOC105043247, LOC105043317, LOC105043410, LOC105043415, LOC105043450, LOC105043483, LOC105043498, LOC105043547, LOC105043568, LOC105043659,
LOC105043698, LOC105043714, LOC105043795, LOC105043889, LOC105043993, LOC105044242, LOC105044243, LOC105044343, LOC105044556, LOC105044738, LOC105044777, LOC105044791, LOC105045016, LOC105045115, LOC105045324, LOC105045447, LOC105045574, LOC105045640, LOC105045760, LOC105045784, LOC105045944, LOC105046218, LOC105046527, LOC105046553, LOC105047208,
LOC105047338, LOC105047493, LOC105047536, LOC105047753, LOC105047823, LOC105048010, LOC105048277, LOC105048351, LOC105048412, LOC105048525, LOC105048526, LOC105048612, LOC105048632, LOC105048779, LOC105048907, LOC105049139, LOC105049149, LOC105049150, LOC105049202, LOC105049607, LOC105049641, LOC105049852, LOC105049885, LOC105050086, LOC105050145,
LOC105050154, LOC105050270, LOC105050509, LOC105050512, LOC105050686, LOC105050948, LOC105050954, LOC105051049, LOC105051286, LOC105051319, LOC105051492, LOC105051545, LOC105051644, LOC105051670, LOC105051790, LOC105051871, LOC105051874, LOC105051897, LOC105051949, LOC105051980, LOC105052002, LOC105052342, LOC105052590, LOC105052751, LOC105052820,
LOC105052875, LOC105052878, LOC105052904, LOC105052959, LOC105053124, LOC105053136, LOC105053163, LOC105053213, LOC105053350, LOC105053361, LOC105053530, LOC105053576, LOC105053691, LOC105053772, LOC105054127, LOC105054247, LOC105054349, LOC105054617, LOC105054858, LOC105055049, LOC105055129, LOC105055221, LOC105055322, LOC105055424, LOC105055559,
LOC105055617, LOC105055743, LOC105055796, LOC105056092, LOC105056094, LOC105056166, LOC105056230, LOC105056400, LOC105056590, LOC105056736, LOC105056945, LOC105056980, LOC105057183, LOC105057288, LOC105057597, LOC105057632, LOC105057664, LOC105057731, LOC105057915, LOC105058302, LOC105058391, LOC105058517, LOC105058678, LOC105058737, LOC105058828,
LOC105059180, LOC105059244, LOC105059311, LOC105059782, LOC105059806, LOC105059964, LOC105060339, LOC105060341, LOC105060635, LOC105060678, LOC105060741, LOC105061190, LOC105061192, LOC105061383, LOC105061570, petB, psbH, psbN, TRNAA-AGC, TRNAG-UCC, TRNAI-AAU
